# LBD2 targets

Organism: Arabidopsis thaliana
Source: PlantRegMap

Targets with a motif in open or footprinted chromatin (507):
STIPL1, TTN5, AT5G38990, AT3G62950, AT5G15880, AT1G20890, AT2G45670, AT4G32285, SULA, STN8, XW6, MYB70, RAN3, AT3G14920, PDE320, AT3G63480, AT2G17030, AT2G23390, AT1G06210, AT2G23348, AT1G10652, MCM8, AT4G34090, TED7, AT3G58660,
AT1G05205, AT1G67360, AT1G02960, RS31a, AT1G26470, AT5G13950, CR4, AT3G12965, AT1G06900, FHIT, AT3G61010, AT1G61770, GTE7, AT3G01319, AT2G27480, BIN2, PUB12, JAZ10, AT4G00905, AT5G04047, AT1G77420, AT3G61260, AT5G24970, AT2G41760, AT5G07890,
RFI2, AT2G33051, AT5G55580, AT2G17020, QWRF6, AT1G67365, AT1G59865, CXE13, AT5G02220, AT1G14460, CYP72A7, AT1G80130, PWP2, EMB2453, EXO84B, PDC2, AT2G36885, AT1G34300, AT3G49890, AT2G01710, GER2, BIL4, DAG2, AT5G19920, AT2G33360,
AT5G04050, TLP2, AT4G13720, AT2G04540, AT1G47980, AT1G67480, C2, CIPK26, AT3G25430, TRFL7, AT3G04890, Fes1C, RPT5B, AT3G16565, AT5G48530, AT2G34340, APX6, AT1G07830, AT5G22340, AT3G09960, AT3G06990, GASA5, CLPB3, SEC15B, AT5G62580,
AT5G06165, 4CL1, AT5G41960, CER9, ATHXK4, AT2G16660, CYP77A5P, emb2411, AT1G21770, AT5G04610, AT1G72170, AT1G50270, AT1G72510, AT1G73710, AT5G45360, SUC2, AT5G45740, CYP94B2, AT4G26225, NUDT21, AT1G71070, AT2G20330, emb2737, CYP86A4, FSD3,
GSTZ1, AT5G56900, FOLT1, TOP3A, AT1G51840, AT2G41250, AT5G18150, AT3G05570, RCY1, AT2G29510, AT3G11640, PAP13, AT2G45860, AT2G25964, SNL1, ALA2, AT4G20930, EULS3, AT1G17450, UTR3, AT5G07900, SECE1, AT2G36220, PH1, XPB2,
AKR4C11, AT5G42010, CNGC18, SPIK, MPK9, CBL2, AT5G55220, HVA22K, AT2G01820, AT2G21430, AT4G29390, E2F1, AT5G49640, AT5G41420, FBA4, AT1G51370, AT1G80060, SIGF, AT1G50410, AT5G16420, AT1G76230, EYE, AT5G10700, AT4G03130, AT1G49380,
AT1G48170, AT3G19630, AT4G36660, AT3G62710, AT2G16750, AT5G54930, PSK2, AT1G17350, AT4G17486, AT5G59740, AT3G09280, AT3G13440, CPK1, MEE18, SUVH4, AT3G55160, EMB3143, AT1G33780, LPA66, AT1G79075, AT4G12060, AT1G03820, U1A, BUG22, AT4G21720,
AT2G37470, AT4G00030, AT1G24310, DPB2, AT3G26480, AT4G29310, AT2G20400, AT1G43580, MSR2, ACX4, XLG1, AT5G04885, RIBA3, EMP1, AT4G02725, AT3G18230, RPL18AA, RLP27, AT1G04945, ORP1C, AT4G19985, AT2G04410, AT5G56910, AT3G62050, RS31,
AT4G17085, SLO1, SCL28, MC4, BOA, AT1G02660, FRI, AT3G60440, KCS14, AT5G54040, RAB18, AT1G31240, AT5G04060, AT5G24980, AT3G61870, AT3G56300, AT5G01910, AT2G37000, HAC4, AT4G29690, AT3G59068, TIM44-1, BIOF, TIP1;3, AT3G08910,
SD3, AT3G19002, AT2G14460, DPD1, AT5G45580, JOSL, AT5G23130, AT5G66470, AT5G37410, AT1G70790, AT3G19520, AT5G56260, 2-Cys Prx B, AT4G36980, KUP5, TBL11, AT3G06780, WRKY27, AT1G28530, AT5G54970, PDIL5-1, AT2G23321, AT3G01435, Tic20-I, AT5G53850,
CPK15, AT4G26230, AT1G08845, TIR1, AT3G54100, AT3G41761, AT5G65615, AT1G72620, AT1G64583, EIP9, AT3G05610, CCR3, AT1G64610, GER1, AT4G34630, FCLY, AT4G18460, AT5G55840, AT1G18830, PP2A-3, AT5G47180, NIT4, AT2G42510, AT2G17630, AT3G07890,
RIN1, AT3G05550, AT5G58005, CSLD3, AT5G41350, DPMS3, FRS1, AT2G42910, AT3G04160, AT2G25480, GAUT12, CINV1, FRA3, AT1G13970, AT2G35810, HEN2, AT5G05480, ABCE3, EXO70D3, AT2G42270, AT1G70750, UDG4, AT3G09980, AT4G03298, NUDT2,
AT1G14810, SHM6, XXT4, AT1G76050, AT1G19430, AT1G18680, SYTA, AT5G49040, AT2G46540, TOP1BETA, AT3G61825, AT3G18260, AT5G41612, NTMC2T5.1, AT3G60860, AT3G50682, AT3G60380, DSPTP1, AT3G59640, ISPF, AT1G80280, AT4G29400, CK1, AT5G46030, GR-RBP2,
GLN1;4, EMB2816, AT4G03020, AT2G37580, GEM, AT5G07960, AT2G45023, AT5G42110, SBI1, AT4G31180, AT3G11745, OFP11, AT5G67610, NF-YB11, ADC2, AT1G51580, FER, GCP4, VTI13, AT5G51440, AT1G47380, NRPB2, PDE149, AT5G38212, AT1G27090,
AT1G10720, AT5G65560, AT5G11850, AT2G35738, AT2G35736, CNX1, AT5G53270, AT5G14850, AT5G09540, AT5G67411, AT5G14600, AT4G01400, AT1G12244, AT1G09110, Cpn60alpha2, AT1G23410, AT1G56085, AT1G14780, AT1G10110, AT3G49990, AT4G15955, ELF7, AT3G48490, LSF1, AT2G22400,
AT1G02890, AT1G71528, ACR11, AT5G40520, AT5G02520, EMB1241, EBS1, AT5G42090, AT4G31170, CPB, HOS3-1, AT2G36930, AT4G23970, TGA1, GRF1, AT3G09760, AT1G16870, ACA8, PAS2, PPa5, AT1G19290, AT4G18465, AT3G04350, AT5G14590, AT2G19940,
AT3G54160, AT4G14145, UMAMIT1, AT2G26810, AT4G32900, AT3G56570, AT2G44730, PUB39, FUS5, AT3G13223, PLP3b, BZIP28, AT5G10710, AT5G39410, AT1G10890, AT4G03135, AT5G11710, AT4G16410, SK21, TAFII21, HDA08, AIRP1, AT4G02820, AT2G27505, AT2G35820,
AT3G07185, PAB4, AT1G80550, CLS, AT5G18140, AT5G06865, AT2G39415, AT1G06200, AT5G15190, PPT1, RAD5, EMB3147, AT3G15220, AT1G64530, AT1G07280, NDT1, AT4G36790, AT1G70050, AT1G48580, AT2G05220, AT3G12320, AT1G28540, AT5G51110, AT1G17520, AT4G33540,
AT1G07820, UGE2, RPSAb, AT3G07030, SLK2, AT5G40530, GIP1, AT2G28920, AT5G43020, SCL21, AT5G47660, AT2G43550, ELF4-L4, AT2G04420, AT5G26670, TAF12, SVR1, AT4G38932, AT5G26110, AT2G44820, AT4G14000, AT3G23020, AT1G72130, AT2G24550, AT1G20460,
CRT1, EBF2, AT2G45030, CRY2, AT4G00890, AT4G29890, emb1513

Transcription factor gene: AT1G06280
